AGORA2 Lachnospira pectinoschiza ERR1022352: Transport, extracellular
Organism: Lachnospira pectinoschiza ERR1022352
108 reactions and 66 genes.
Reactions are grouped by the subsystem they have in other AGORA2 strains.

reaction | equation | compartment | EC | gene rule | PMID
Acetaldehyde Reversible Transport | Acetaldehyde [extracellular] <=> Acetaldehyde [cytoplasm] | several | - | - | -
N-Acetyl-D-glucosamine transport via PEP:Pyr PTS | N-acetyl-D-glucosamine [extracellular] + Phosphoenolpyruvate [cytoplasm] => N-acetyl-D-glucosamine 6-phosphate(2-) [cytoplasm] + Pyruvate [cytoplasm] | several | 2.7.1.69 | (ERR1022352.contigs.RAST.CDS.2183 or ERR1022352.contigs.RAST.CDS.1468) and unknown genes | -
acetate transporter | Acetate [extracellular] <=> Acetate [cytoplasm] | several | - | - | -
Adenosylcobalamin transport via ABC system | Adenosylcobalamin [extracellular] + ATP [cytoplasm] + H2O [cytoplasm] => Adenosylcobalamin [cytoplasm] + ADP [cytoplasm] + H+ [cytoplasm] + phosphate [cytoplasm] | several | - | ERR1022352.contigs.RAST.CDS.1680 and (ERR1022352.contigs.RAST.CDS.1681 or ERR1022352.contigs.RAST.CDS.781) and ERR1022352.contigs.RAST.CDS.1679 | -
L-alanyl-L-aspartate transport via ABC system | L-alanyl-L-aspartate [extracellular] + ATP [cytoplasm] + H2O [cytoplasm] => ADP [cytoplasm] + L-alanyl-L-aspartate [cytoplasm] + H+ [cytoplasm] + phosphate [cytoplasm] | several | - | ERR1022352.contigs.RAST.CDS.127 or ERR1022352.contigs.RAST.CDS.129 or ERR1022352.contigs.RAST.CDS.1632 | -
L-alanyl-L-glutamine transport via ABC system | L-alanyl-L-glutamine [extracellular] + ATP [cytoplasm] + H2O [cytoplasm] => ADP [cytoplasm] + L-alanyl-L-glutamine [cytoplasm] + H+ [cytoplasm] + phosphate [cytoplasm] | several | - | ERR1022352.contigs.RAST.CDS.127 or ERR1022352.contigs.RAST.CDS.129 or ERR1022352.contigs.RAST.CDS.1632 | -
L-alanyl-L-glutamate transport via ABC system | L-alanyl-L-glutamate [extracellular] + ATP [cytoplasm] + H2O [cytoplasm] => ADP [cytoplasm] + L-alanyl-L-glutamate [cytoplasm] + H+ [cytoplasm] + phosphate [cytoplasm] | several | - | ERR1022352.contigs.RAST.CDS.127 or ERR1022352.contigs.RAST.CDS.129 or ERR1022352.contigs.RAST.CDS.1632 | -
L-alanylglycine transport via ABC system | L-alanylglycine [extracellular] + ATP [cytoplasm] + H2O [cytoplasm] => ADP [cytoplasm] + L-alanylglycine [cytoplasm] + H+ [cytoplasm] + phosphate [cytoplasm] | several | - | ERR1022352.contigs.RAST.CDS.127 or ERR1022352.contigs.RAST.CDS.129 or ERR1022352.contigs.RAST.CDS.1632 | -
L-alanyl-L-histidine transport via ABC system | L-alanyl-L-histidine [extracellular] + ATP [cytoplasm] + H2O [cytoplasm] => ADP [cytoplasm] + L-alanyl-L-histidine [cytoplasm] + H+ [cytoplasm] + phosphate [cytoplasm] | several | - | ERR1022352.contigs.RAST.CDS.127 or ERR1022352.contigs.RAST.CDS.1632 or ERR1022352.contigs.RAST.CDS.129 | -
L-alanyl-L-leucine transport via ABC system | L-alanyl-L-leucine [extracellular] + ATP [cytoplasm] + H2O [cytoplasm] => ADP [cytoplasm] + L-alanyl-L-leucine [cytoplasm] + H+ [cytoplasm] + phosphate [cytoplasm] | several | - | ERR1022352.contigs.RAST.CDS.127 or ERR1022352.contigs.RAST.CDS.1632 or ERR1022352.contigs.RAST.CDS.129 | -
L-alanyl-L-threonine transport via ABC system | L-alanyl-L-threonine [extracellular] + ATP [cytoplasm] + H2O [cytoplasm] => ADP [cytoplasm] + L-alanyl-L-threonine [cytoplasm] + H+ [cytoplasm] + phosphate [cytoplasm] | several | - | ERR1022352.contigs.RAST.CDS.127 or ERR1022352.contigs.RAST.CDS.1632 or ERR1022352.contigs.RAST.CDS.129 | -
L-Alanine Reversible Transport via Proton Symport | L-alanine [extracellular] + H+ [extracellular] <=> L-alanine [cytoplasm] + H+ [cytoplasm] | several | - | ERR1022352.contigs.RAST.CDS.2470 | -
arbutin transport via PEP:Pyr PTS | Arbutin [extracellular] + Phosphoenolpyruvate [cytoplasm] => Arbutin 6-phosphate [cytoplasm] + Pyruvate [cytoplasm] | several | - | unknown genes and (ERR1022352.contigs.RAST.CDS.1468 or ERR1022352.contigs.RAST.CDS.2183) | -
L-arabinose transport via ABC system | L-arabinose [extracellular] + ATP [cytoplasm] + H2O [cytoplasm] => ADP [cytoplasm] + L-arabinose [cytoplasm] + H+ [cytoplasm] + phosphate [cytoplasm] | several | 3.6.3.17 | ERR1022352.contigs.RAST.CDS.1842 | -
L-asparagine reversible transport via proton symport | L-asparagine [extracellular] + H+ [extracellular] <=> L-asparagine [cytoplasm] + H+ [cytoplasm] | several | - | - | -
Biotin transport via ABC system | ATP [cytoplasm] + Biotin [extracellular] + H2O [cytoplasm] => ADP [cytoplasm] + Biotin [cytoplasm] + H+ [cytoplasm] + phosphate [cytoplasm] | several | - | ERR1022352.contigs.RAST.CDS.617 | -
Calcium transport via proton antiport, irreversible | calcium(2+) [extracellular] + H+ [cytoplasm] => calcium(2+) [cytoplasm] + H+ [extracellular] | several | - | - | -
Cob(1)alamin transport via ABC system | ATP [cytoplasm] + Cob(I)alamin [extracellular] + H2O [cytoplasm] => ADP [cytoplasm] + Cob(I)alamin [cytoplasm] + H+ [cytoplasm] + phosphate [cytoplasm] | several | 3.6.3.33 | (ERR1022352.contigs.RAST.CDS.781 or ERR1022352.contigs.RAST.CDS.1681) and ERR1022352.contigs.RAST.CDS.1679 and ERR1022352.contigs.RAST.CDS.1680 and unknown gene | -
Cob(II)alamin transport via ABC system | ATP [cytoplasm] + Cob(II)alamin [extracellular] + H2O [cytoplasm] => ADP [cytoplasm] + Cob(II)alamin [cytoplasm] + H+ [cytoplasm] + phosphate [cytoplasm] | several | - | ERR1022352.contigs.RAST.CDS.1680 and ERR1022352.contigs.RAST.CDS.1679 and (ERR1022352.contigs.RAST.CDS.781 or ERR1022352.contigs.RAST.CDS.1681) | -
cadmium transport out via ABC system | ATP [cytoplasm] + Cadmium [cytoplasm] + H2O [cytoplasm] => ADP [cytoplasm] + Cadmium [extracellular] + H+ [cytoplasm] + phosphate [cytoplasm] | several | 3.6.3.3, 3.6.3.46 | ERR1022352.contigs.RAST.CDS.1362 or ERR1022352.contigs.RAST.CDS.2175 or ERR1022352.contigs.RAST.CDS.2358 | -
Cellobiose transport via ATP transporter | ATP [cytoplasm] + cellobiose [extracellular] + H2O [cytoplasm] => ADP [cytoplasm] + cellobiose [cytoplasm] + H+ [cytoplasm] + phosphate [cytoplasm] | several | - | - | -
L-cysteinylglycine transport via ABC system | ATP [cytoplasm] + L-cysteinylglycine [extracellular] + H2O [cytoplasm] => ADP [cytoplasm] + L-cysteinylglycine [cytoplasm] + H+ [cytoplasm] + phosphate [cytoplasm] | several | - | ERR1022352.contigs.RAST.CDS.127 or ERR1022352.contigs.RAST.CDS.1632 or ERR1022352.contigs.RAST.CDS.129 | -
CO2 Transporter via Diffusion | CO2 [extracellular] <=> CO2 [cytoplasm] | several | - | - | -
cobalt transport in/out via permease (no H+) | Co2+ [cytoplasm] <=> Co2+ [extracellular] | several | - | ERR1022352.contigs.RAST.CDS.2317 | -
chromate transport out via proton antiport | chromate [cytoplasm] + H+ [extracellular] <=> chromate [extracellular] + H+ [cytoplasm] | several | - | ERR1022352.contigs.RAST.CDS.1450 or ERR1022352.contigs.RAST.CDS.1449 | -
D-Alanine Transport via Proton Symport | D-alanine [extracellular] + H+ [extracellular] <=> D-alanine [cytoplasm] + H+ [cytoplasm] | several | - | ERR1022352.contigs.RAST.CDS.2470 | -
M-diaminopimelic acid ABC transport | meso-2,6-Diaminoheptanedioate [extracellular] + ATP [cytoplasm] + H2O [cytoplasm] => meso-2,6-Diaminoheptanedioate [cytoplasm] + ADP [cytoplasm] + H+ [cytoplasm] + phosphate [cytoplasm] | several | - | - | -
ethanol reversible transport via proton symport | Ethanol [extracellular] + H+ [extracellular] <=> Ethanol [cytoplasm] + H+ [cytoplasm] | several | - | - | -
iron (II) transport via ABC system | ATP [cytoplasm] + Fe2+ [extracellular] + H2O [cytoplasm] => ADP [cytoplasm] + Fe2+ [cytoplasm] + H+ [cytoplasm] + phosphate [cytoplasm] | several | - | ERR1022352.contigs.RAST.CDS.2171 or ERR1022352.contigs.RAST.CDS.1288 | -
iron (III) transport via ABC system | ATP [cytoplasm] + Fe3+ [extracellular] + H2O [cytoplasm] => ADP [cytoplasm] + Fe3+ [cytoplasm] + H+ [cytoplasm] + phosphate [cytoplasm] | several | 3.6.3.30 | - | -
Ferrichrome transport via ABC module | ATP [cytoplasm] + Ferrichrome [extracellular] + H2O [cytoplasm] => ADP [cytoplasm] + Ferrichrome [cytoplasm] + H+ [cytoplasm] + phosphate [cytoplasm] | several | - | ERR1022352.contigs.RAST.CDS.1973 and ERR1022352.contigs.RAST.CDS.1972 and ERR1022352.contigs.RAST.CDS.1970 | -
Folate Transport via Proton Symport | Folate [extracellular] + H+ [extracellular] <=> Folate [cytoplasm] + H+ [cytoplasm] | several | - | - | -
formate transport in via proton symport | Formate [extracellular] + H+ [extracellular] <=> Formate [cytoplasm] + H+ [cytoplasm] | several | - | ERR1022352.contigs.RAST.CDS.1433 | -
D-fructose transport via PEP:Pyr PTS | D-Fructose [extracellular] + Phosphoenolpyruvate [cytoplasm] => D-Fructose 1-phosphate [cytoplasm] + Pyruvate [cytoplasm] | several | - | ERR1022352.contigs.RAST.CDS.1470 and unknown gene and ERR1022352.contigs.RAST.CDS.1470 and (ERR1022352.contigs.RAST.CDS.1468 or ERR1022352.contigs.RAST.CDS.2183) and ERR1022352.contigs.RAST.CDS.1470 | -
fumarate reversible transport via symport | Fumarate [extracellular] + H+ [extracellular] <=> Fumarate [cytoplasm] + H+ [cytoplasm] | several | - | ERR1022352.contigs.RAST.CDS.1394 or ERR1022352.contigs.RAST.CDS.407 or ERR1022352.contigs.RAST.CDS.164 or ERR1022352.contigs.RAST.CDS.1397 | -
Galactitol transport via PEP:Pyr PTS | galactitol [extracellular] + Phosphoenolpyruvate [cytoplasm] => Galactitol 1-phosphate [cytoplasm] + Pyruvate [cytoplasm] | several | - | unknown genes and (ERR1022352.contigs.RAST.CDS.1468 or ERR1022352.contigs.RAST.CDS.2183) | -
galacturonate transport in via proton symport | D-Galacturonate [cytoplasm] + H+ [cytoplasm] <=> D-Galacturonate [extracellular] + H+ [extracellular] | several | - | - | -
D-glucosamine transport via PEP:Pyr PTS | D-Glucosamine [extracellular] + Phosphoenolpyruvate [cytoplasm] => D-Glucosamine 6-phosphate [cytoplasm] + Pyruvate [cytoplasm] | several | - | (ERR1022352.contigs.RAST.CDS.1468 or ERR1022352.contigs.RAST.CDS.2183) and unknown gene | -
D-glucose transport via ABC system | ATP [cytoplasm] + D-glucose [extracellular] + H2O [cytoplasm] => ADP [cytoplasm] + D-glucose [cytoplasm] + H+ [cytoplasm] + phosphate [cytoplasm] | several | 3.6.3.17 | ERR1022352.contigs.RAST.CDS.1842 | -
D-glucose transport via PEP:Pyr PTS | D-glucose [extracellular] + Phosphoenolpyruvate [cytoplasm] => D-Glucose 6-phosphate [cytoplasm] + Pyruvate [cytoplasm] | several | - | unknown gene and (ERR1022352.contigs.RAST.CDS.2183 or ERR1022352.contigs.RAST.CDS.1468) and unknown genes | -
L-glutamine transport via ABC system | ATP [cytoplasm] + L-glutamine [extracellular] + H2O [cytoplasm] => ADP [cytoplasm] + L-glutamine [cytoplasm] + H+ [cytoplasm] + phosphate [cytoplasm] | several | 3.6.3.21 | ERR1022352.contigs.RAST.CDS.1924 and unknown gene and ERR1022352.contigs.RAST.CDS.1923 | -
L-glutamate transport via proton symport, reversible | L-glutamate [extracellular] + H+ [extracellular] <=> L-glutamate [cytoplasm] + H+ [cytoplasm] | several | - | ERR1022352.contigs.RAST.CDS.2450 | -
Glycyl-L-asparagine transport via ABC system | ATP [cytoplasm] + Glycyl-L-asparagine [extracellular] + H2O [cytoplasm] => ADP [cytoplasm] + Glycyl-L-asparagine [cytoplasm] + H+ [cytoplasm] + phosphate [cytoplasm] | several | - | ERR1022352.contigs.RAST.CDS.127 or ERR1022352.contigs.RAST.CDS.129 or ERR1022352.contigs.RAST.CDS.1632 | -
Glycyl-L-aspartate transport via ABC system | ATP [cytoplasm] + Glycyl-L-aspartate [extracellular] + H2O [cytoplasm] => ADP [cytoplasm] + Glycyl-L-aspartate [cytoplasm] + H+ [cytoplasm] + phosphate [cytoplasm] | several | - | ERR1022352.contigs.RAST.CDS.127 or ERR1022352.contigs.RAST.CDS.1632 or ERR1022352.contigs.RAST.CDS.129 | -
Gly-Cys ABC transporter | ATP [cytoplasm] + Gly-Cys [extracellular] + H2O [cytoplasm] => ADP [cytoplasm] + Gly-Cys [cytoplasm] + H+ [cytoplasm] + phosphate [cytoplasm] | several | - | ERR1022352.contigs.RAST.CDS.127 or ERR1022352.contigs.RAST.CDS.129 or ERR1022352.contigs.RAST.CDS.1632 | -
Glycyl-L-glutamine transport via ABC system | ATP [cytoplasm] + Glycyl-L-glutamine [extracellular] + H2O [cytoplasm] => ADP [cytoplasm] + Glycyl-L-glutamine [cytoplasm] + H+ [cytoplasm] + phosphate [cytoplasm] | several | - | ERR1022352.contigs.RAST.CDS.127 or ERR1022352.contigs.RAST.CDS.1632 or ERR1022352.contigs.RAST.CDS.129 | -
Glycyl-L-glutamate transport via ABC system | ATP [cytoplasm] + Glycyl-L-glutamate [extracellular] + H2O [cytoplasm] => ADP [cytoplasm] + Glycyl-L-glutamate [cytoplasm] + H+ [cytoplasm] + phosphate [cytoplasm] | several | - | ERR1022352.contigs.RAST.CDS.127 or ERR1022352.contigs.RAST.CDS.129 or ERR1022352.contigs.RAST.CDS.1632 | -
Transport of Glycylleucine by the Apical Pept1 Amino Acid Transporters | Glycylleucine [extracellular] + H+ [extracellular] => Glycylleucine [cytoplasm] + H+ [cytoplasm] | several | - | ERR1022352.contigs.RAST.CDS.127 or ERR1022352.contigs.RAST.CDS.1632 or ERR1022352.contigs.RAST.CDS.129 | -
Glycyl-L-methionine transport via ABC system | ATP [cytoplasm] + Glycyl-L-methionine [extracellular] + H2O [cytoplasm] => ADP [cytoplasm] + Glycyl-L-methionine [cytoplasm] + H+ [cytoplasm] + phosphate [cytoplasm] | several | - | ERR1022352.contigs.RAST.CDS.127 or ERR1022352.contigs.RAST.CDS.1632 or ERR1022352.contigs.RAST.CDS.129 | -
Glycyl-L-phenylalanine transport via ABC system | ATP [cytoplasm] + Glycylphenylalanine [extracellular] + H2O [cytoplasm] => ADP [cytoplasm] + Glycylphenylalanine [cytoplasm] + H+ [cytoplasm] + phosphate [cytoplasm] | several | - | ERR1022352.contigs.RAST.CDS.127 or ERR1022352.contigs.RAST.CDS.1632 or ERR1022352.contigs.RAST.CDS.129 | -
Glycyl-L-proline transport via ABC system | ATP [cytoplasm] + Glycylproline [extracellular] + H2O [cytoplasm] => ADP [cytoplasm] + Glycylproline [cytoplasm] + H+ [cytoplasm] + phosphate [cytoplasm] | several | - | ERR1022352.contigs.RAST.CDS.127 or ERR1022352.contigs.RAST.CDS.129 or ERR1022352.contigs.RAST.CDS.1632 | -
Glycyl-L-tyrosine transport via ABC system | ATP [cytoplasm] + Glycyl-L-tyrosine [extracellular] + H2O [cytoplasm] => ADP [cytoplasm] + Glycyl-L-tyrosine [cytoplasm] + H+ [cytoplasm] + phosphate [cytoplasm] | several | - | ERR1022352.contigs.RAST.CDS.127 or ERR1022352.contigs.RAST.CDS.1632 or ERR1022352.contigs.RAST.CDS.129 | -
H2O Transport via Diffusion | H2O [extracellular] <=> H2O [cytoplasm] | several | - | - | -
hydrogen transport | Hydrogen [cytoplasm] <=> Hydrogen [extracellular] | several | - | - | -
Heme transport via ABC system | ATP [cytoplasm] + H2O [cytoplasm] + Protoheme [extracellular] => ADP [cytoplasm] + H+ [cytoplasm] + Protoheme [cytoplasm] + phosphate [cytoplasm] | several | 3.6.3.41 | - | -
Mercury (Hg+2) ABC transporter | ATP [cytoplasm] + H2O [cytoplasm] + Hg2+ [cytoplasm] => ADP [cytoplasm] + H+ [cytoplasm] + Hg2+ [extracellular] + phosphate [cytoplasm] | several | - | ERR1022352.contigs.RAST.CDS.2175 or ERR1022352.contigs.RAST.CDS.1362 or ERR1022352.contigs.RAST.CDS.2358 | -
L-histidine reversible transport via proton symport | H+ [extracellular] + L-histidine [extracellular] <=> H+ [cytoplasm] + L-histidine [cytoplasm] | several | - | - | -
Hypoxanthine Transport | Hypoxanthine [extracellular] <=> Hypoxanthine [cytoplasm] | several | - | ERR1022352.contigs.RAST.CDS.1357 | -
lactose transport via ABC system (import) | ATP [cytoplasm] + H2O [cytoplasm] + Lactose [extracellular] => ADP [cytoplasm] + H+ [cytoplasm] + Lactose [cytoplasm] + phosphate [cytoplasm] | several | - | - | -
L-leucine reversible transport via proton symport | H+ [extracellular] + L-leucine [extracellular] <=> H+ [cytoplasm] + L-leucine [cytoplasm] | several | - | - | -
L-Lactate Reversible Transport via Proton Symport | H+ [extracellular] + L-lactate [extracellular] <=> H+ [cytoplasm] + L-lactate [cytoplasm] | several | - | - | -
maltohexaose transport via ABC system | ATP [cytoplasm] + H2O [cytoplasm] + Maltohexaose [extracellular] => ADP [cytoplasm] + H+ [cytoplasm] + Maltohexaose [cytoplasm] + phosphate [cytoplasm] | several | - | ERR1022352.contigs.RAST.CDS.1344 or ERR1022352.contigs.RAST.CDS.1343 or ERR1022352.contigs.RAST.CDS.67 or ERR1022352.contigs.RAST.CDS.1345 | -
Maltotriose transport via ABC system | ATP [cytoplasm] + H2O [cytoplasm] + maltotriose [extracellular] => ADP [cytoplasm] + H+ [cytoplasm] + maltotriose [cytoplasm] + phosphate [cytoplasm] | several | 3.6.3 | unknown gene and ERR1022352.contigs.RAST.CDS.1344 and ERR1022352.contigs.RAST.CDS.1343 and (ERR1022352.contigs.RAST.CDS.1345 or ERR1022352.contigs.RAST.CDS.67) | -
maltose transport via ABC system | ATP [cytoplasm] + H2O [cytoplasm] + Maltose [extracellular] => ADP [cytoplasm] + H+ [cytoplasm] + Maltose [cytoplasm] + phosphate [cytoplasm] | several | 3.6.3.19 | ERR1022352.contigs.RAST.CDS.1842 or ((ERR1022352.contigs.RAST.CDS.1345 or ERR1022352.contigs.RAST.CDS.67) and ERR1022352.contigs.RAST.CDS.1344 and ERR1022352.contigs.RAST.CDS.1343) | -
maltose transport via PEP:Pyr PTS | Maltose [extracellular] + Phosphoenolpyruvate [cytoplasm] => Maltose 6-phosphate [cytoplasm] + Pyruvate [cytoplasm] | several | - | unknown genes and (ERR1022352.contigs.RAST.CDS.2183 or ERR1022352.contigs.RAST.CDS.1468) | -
mannotriose transport via ABC transporter | ATP [cytoplasm] + H2O [cytoplasm] + mannotriose (beta-1,4) [extracellular] => ADP [cytoplasm] + H+ [cytoplasm] + mannotriose (beta-1,4) [cytoplasm] + phosphate [cytoplasm] | several | - | - | -
D-mannose transport via PEP:Pyr PTS | D-Mannose [extracellular] + Phosphoenolpyruvate [cytoplasm] => D-Mannose 6-phosphate [cytoplasm] + Pyruvate [cytoplasm] | several | - | unknown gene and (ERR1022352.contigs.RAST.CDS.1468 or ERR1022352.contigs.RAST.CDS.2183) and unknown genes | -
Melibiose transport in via symport, reversible | H+ [extracellular] + Melibiose [extracellular] <=> H+ [cytoplasm] + Melibiose [cytoplasm] | several | - | ERR1022352.contigs.RAST.CDS.1305 or ERR1022352.contigs.RAST.CDS.571 or ERR1022352.contigs.RAST.CDS.1563 | -
Methanol Diffusion | methanol [extracellular] <=> methanol [cytoplasm] | several | - | - | -
L-methionyl-L-alanine transport via ABC system | ATP [cytoplasm] + H2O [cytoplasm] + L-methionyl-L-alanine [extracellular] => ADP [cytoplasm] + H+ [cytoplasm] + L-methionyl-L-alanine [cytoplasm] + phosphate [cytoplasm] | several | - | ERR1022352.contigs.RAST.CDS.127 or ERR1022352.contigs.RAST.CDS.1632 or ERR1022352.contigs.RAST.CDS.129 | -
L-methionine reversible transport via proton symport | H+ [extracellular] + L-methionine [extracellular] <=> H+ [cytoplasm] + L-methionine [cytoplasm] | several | - | - | -
Menaquinone secretion (menaquinone 7) | Menaquinone 7 [extracellular] => Menaquinone 7 [cytoplasm] | several | - | - | -
mannitol transport via PEP:Pyr PTS | D-Mannitol [extracellular] + Phosphoenolpyruvate [cytoplasm] => D-Mannitol 1-phosphate [cytoplasm] + Pyruvate [cytoplasm] | several | - | unknown gene and (ERR1022352.contigs.RAST.CDS.2183 or ERR1022352.contigs.RAST.CDS.1468) and unknown genes | -
manganese transport in via proton symport | H+ [extracellular] + Mn2+ [extracellular] => H+ [cytoplasm] + Mn2+ [cytoplasm] | several | - | - | -
Sodium Proton Antiporter (H:Na Is 1:1) | H+ [extracellular] + Sodium [cytoplasm] <=> H+ [cytoplasm] + Sodium [extracellular] | several | - | ERR1022352.contigs.RAST.CDS.216 or (ERR1022352.contigs.RAST.CDS.216 and unknown gene) | -
Transport of Ammonium ion | Ammonium [extracellular] <=> Ammonium [cytoplasm] | several | 3.2.1.18 | - | -
O2 transport in via diffusion | O2 [extracellular] => O2 [cytoplasm] | several | - | - | -
Octadecanoate transport via proton symport | H+ [extracellular] + octadecanoate (n-C18:0) [extracellular] => H+ [cytoplasm] + octadecanoate (n-C18:0) [cytoplasm] | several | - | - | -
Lead (Pb+2) ABC transporter | ATP [cytoplasm] + H2O [cytoplasm] + Lead [cytoplasm] => ADP [cytoplasm] + H+ [cytoplasm] + Lead [extracellular] + phosphate [cytoplasm] | several | - | ERR1022352.contigs.RAST.CDS.2175 or ERR1022352.contigs.RAST.CDS.1362 or ERR1022352.contigs.RAST.CDS.2358 | -
phosphate transport via ABC system | ATP [cytoplasm] + H2O [cytoplasm] + phosphate [extracellular] => ADP [cytoplasm] + H+ [cytoplasm] + 2 phosphate [cytoplasm] | several | 3.6.3.27 | ERR1022352.contigs.RAST.CDS.2119 and ERR1022352.contigs.RAST.CDS.2117 and ERR1022352.contigs.RAST.CDS.2120 and ERR1022352.contigs.RAST.CDS.2118 | -
PIt7ir | 3 Sodium [extracellular] + phosphate [extracellular] => 3 Sodium [cytoplasm] + phosphate [cytoplasm] | several | - | ERR1022352.contigs.RAST.CDS.2123 or ERR1022352.contigs.RAST.CDS.634 | -
Pantothenate sodium symporter | Sodium [extracellular] + (R)-Pantothenate [extracellular] => Sodium [cytoplasm] + (R)-Pantothenate [cytoplasm] | several | - | - | -
proline transporter | Sodium [extracellular] + L-proline [extracellular] <=> Sodium [cytoplasm] + L-proline [cytoplasm] | several | - | ERR1022352.contigs.RAST.CDS.1071 | -
Putrescine-ABC transport | ATP [cytoplasm] + H2O [cytoplasm] + Putrescine [extracellular] => ADP [cytoplasm] + H+ [cytoplasm] + phosphate [cytoplasm] + Putrescine [cytoplasm] | several | 3.6.3.31 | ERR1022352.contigs.RAST.CDS.251 and ERR1022352.contigs.RAST.CDS.248 and ERR1022352.contigs.RAST.CDS.250 and unknown genes and ERR1022352.contigs.RAST.CDS.249 and unknown gene | -
riboflavin transport in via proton symport reversible | H+ [extracellular] + Riboflavin [extracellular] <=> H+ [cytoplasm] + Riboflavin [cytoplasm] | several | - | ERR1022352.contigs.RAST.CDS.731 | -
salicin transport via PEP:Pyr PTS | Phosphoenolpyruvate [cytoplasm] + Salicin [extracellular] => Pyruvate [cytoplasm] + Salicin 6-phosphate [cytoplasm] | several | - | unknown genes and (ERR1022352.contigs.RAST.CDS.1468 or ERR1022352.contigs.RAST.CDS.2183) | -
D sorbitol transport via PEPPyr PTS | Phosphoenolpyruvate [cytoplasm] + D-glucitol [extracellular] => Pyruvate [cytoplasm] + D-Sorbitol 6-phosphate [cytoplasm] | several | - | (ERR1022352.contigs.RAST.CDS.2183 or ERR1022352.contigs.RAST.CDS.1468) and unknown genes | -
Siroheme transport via ABC system | ATP [cytoplasm] + H2O [cytoplasm] + Siroheme [extracellular] => ADP [cytoplasm] + H+ [cytoplasm] + phosphate [cytoplasm] + Siroheme [cytoplasm] | several | - | - | -
sulfate transport in via proton symport | H+ [extracellular] + sulfate [extracellular] <=> H+ [cytoplasm] + sulfate [cytoplasm] | several | - | ERR1022352.contigs.RAST.CDS.363 | -
spermidine transport via ABC system | ATP [cytoplasm] + H2O [cytoplasm] + Spermidine [extracellular] => ADP [cytoplasm] + H+ [cytoplasm] + phosphate [cytoplasm] + Spermidine [cytoplasm] | several | 3.6.3.31 | unknown gene and ERR1022352.contigs.RAST.CDS.249 and ERR1022352.contigs.RAST.CDS.250 and unknown genes and ERR1022352.contigs.RAST.CDS.251 and ERR1022352.contigs.RAST.CDS.248 | -
succinate transport via proton symport | H+ [extracellular] + Succinate [extracellular] <=> H+ [cytoplasm] + Succinate [cytoplasm] | several | - | - | -
sucrose transport via PEP:Pyr PTS | Phosphoenolpyruvate [cytoplasm] + Sucrose [extracellular] => Pyruvate [cytoplasm] + Sucrose 6-phosphate [cytoplasm] | several | 2.7.1.69 | (ERR1022352.contigs.RAST.CDS.1468 or ERR1022352.contigs.RAST.CDS.2183) and unknown genes | -
sulfate transport via ABC system | ATP [cytoplasm] + H2O [cytoplasm] + sulfate [extracellular] => ADP [cytoplasm] + H+ [cytoplasm] + phosphate [cytoplasm] + sulfate [cytoplasm] | several | 3.6.3.25 | ERR1022352.contigs.RAST.CDS.1407 and ERR1022352.contigs.RAST.CDS.1405 and unknown gene and ERR1022352.contigs.RAST.CDS.1406 | -
Thymidine Transport in via Proton Symport Reversible | H+ [extracellular] + Thymidine [extracellular] <=> H+ [cytoplasm] + Thymidine [cytoplasm] | several | - | - | -
thiamine transport via ABC system | ATP [cytoplasm] + H2O [cytoplasm] + Thiamin [extracellular] => ADP [cytoplasm] + H+ [cytoplasm] + phosphate [cytoplasm] + Thiamin [cytoplasm] | several | - | - | -
trehalose transport via PEP:Pyr PTS | Phosphoenolpyruvate [cytoplasm] + Trehalose [extracellular] => Pyruvate [cytoplasm] + alpha,alpha-Trehalose 6-phosphate [cytoplasm] | several | 2.7.1.69 | unknown genes and (ERR1022352.contigs.RAST.CDS.2183 or ERR1022352.contigs.RAST.CDS.1468) | -
thiosulfate transport via ABC system | ATP [cytoplasm] + H2O [cytoplasm] + thiosulfate(2-) [extracellular] => ADP [cytoplasm] + H+ [cytoplasm] + phosphate [cytoplasm] + thiosulfate(2-) [cytoplasm] | several | 3.6.3.25 | ERR1022352.contigs.RAST.CDS.1405 | -
uracil transport in via proton symport reversible | H+ [extracellular] + uracil [extracellular] <=> H+ [cytoplasm] + uracil [cytoplasm] | several | - | ERR1022352.contigs.RAST.CDS.1334 | -
D-Xylose Reversible Transport | aldehydo-D-xylose [extracellular] <=> aldehydo-D-xylose [cytoplasm] | several | - | ERR1022352.contigs.RAST.CDS.265 | -
zinc transport via ABC system | ATP [cytoplasm] + H2O [cytoplasm] + Zinc [extracellular] => ADP [cytoplasm] + H+ [cytoplasm] + phosphate [cytoplasm] + Zinc [cytoplasm] | several | 3.6.3.5 | ERR1022352.contigs.RAST.CDS.1966 and ERR1022352.contigs.RAST.CDS.1967 and ERR1022352.contigs.RAST.CDS.1968 | -
Major Facilitator (Mfs) Tcdb:2.A.18.6.3 | L-glutamate [extracellular] + Sodium [extracellular] => L-glutamate [cytoplasm] + Sodium [cytoplasm] | several | - | ERR1022352.contigs.RAST.CDS.2450 | -
Major Facilitator(MFS) TCDB:2.A.1.14.6 | Chloride [extracellular] <=> Chloride [cytoplasm] | several | - | - | -
Copper transport via ABC system | ATP [cytoplasm] + Cu2+ [extracellular] + H2O [cytoplasm] => ADP [cytoplasm] + Cu2+ [cytoplasm] + H+ [cytoplasm] + phosphate [cytoplasm] | several | 3.6.3.4 | ERR1022352.contigs.RAST.CDS.2358 or ERR1022352.contigs.RAST.CDS.2175 or ERR1022352.contigs.RAST.CDS.1362 | -
Copper export via ATPase | ATP [cytoplasm] + Cu2+ [cytoplasm] + H2O [cytoplasm] => ADP [cytoplasm] + Cu2+ [extracellular] + H+ [cytoplasm] + phosphate [cytoplasm] | several | 3.6.3, 3.6.3.4 | ERR1022352.contigs.RAST.CDS.2358 or ERR1022352.contigs.RAST.CDS.1362 or ERR1022352.contigs.RAST.CDS.2175 | -
potassium transport via uniport reversible (facilitated diffusion) | potassium [extracellular] <=> potassium [cytoplasm] | several | - | - | -
potassium proton antiporter irreversible | H+ [extracellular] + potassium [cytoplasm] => H+ [cytoplasm] + potassium [extracellular] | several | - | ERR1022352.contigs.RAST.CDS.2331 or ERR1022352.contigs.RAST.CDS.1274 or ERR1022352.contigs.RAST.CDS.2332 or ERR1022352.contigs.RAST.CDS.1273 | -
magnesium transport via ABC system | ATP [cytoplasm] + H2O [cytoplasm] + magnesium [extracellular] => ADP [cytoplasm] + H+ [cytoplasm] + magnesium [cytoplasm] + phosphate [cytoplasm] | several | 3.6.3.2 | - | -
magnesium transport in/out via permease (no H+) | magnesium [cytoplasm] <=> magnesium [extracellular] | several | - | ERR1022352.contigs.RAST.CDS.2317 | -